Organism: Quercus lobata
Source: MapMan bin assignment (PLAZA 5.0)

Genes assigned to this bin (2):
- PAM68 (PAM68-like protein (DUF3464))
- LOC115960509 (transmembrane protein, putative (DUF3464))

MapMan bin: Photosynthesis > photophosphorylation > photosystem II > assembly > assembly factor (PAM68)
Identifier: 1.1.1.3.14
Parent bin: Photosynthesis > photophosphorylation > photosystem II > assembly
